Organism: Eragrostis curvula
Source: MapMan bin assignment (PLAZA 5.0)

Genes assigned to this bin (4):
EJB05_57296 EJB05_20509 EJB05_20510 EJB05_38469

MapMan bin: Amino acid metabolism > biosynthesis > glutamate family > glutamate-derived amino acids > ornithine > N-acetylglutamate kinase
Identifier: 4.1.1.1.1.2
Parent bin: Amino acid metabolism > biosynthesis > glutamate family > glutamate-derived amino acids > ornithine
